Organism: Hydrogenispora ethanolica. Proteins placed by automatic annotation (unreviewed entries).

Sub-pathway: cob(II)yrinate a,c-diamide from sirohydrochlorin (anaerobic route)
Step 6 of 10: cobalt-precorrin-5B (C(1))-methyltransferase (EC 2.1.1.195). Genes: cbiD (EDC14_10043, A0A4R1S4N6)
  Co-precorrin-5B + S-adenosyl-L-methionine = Co-precorrin-6A + S-adenosyl-L-homocysteine [RHEA:26285]
Step 10 of 10: cobyrinate a,c-diamide synthase (glutamine-hydrolyzing) (EC 6.3.5.11). Genes: cbiA (EDC14_100412, A0A4R1S491)
  cob(II)yrinate + 2 L-glutamine + 2 ATP + 2 H2O = cob(II)yrinate a,c diamide + 2 L-glutamate + 2 ADP + 2 phosphate + 2 H(+) [RHEA:26289]

Sub-pathway: adenosylcobalamin from cob(II)yrinate a,c-diamide
Step 5 of 7: adenosylcobinamide-phosphate guanylyltransferase (EC 2.7.7.62); adenosylcobinamide kinase (EC 2.7.1.156). Genes: EDC14_100421 (A0A4V2QG21)
  adenosylcob(III)inamide phosphate + GTP + H(+) = adenosylcob(III)inamide-GDP + diphosphate [RHEA:22712]
  adenosylcob(III)inamide + GTP = adenosylcob(III)inamide phosphate + GDP + H(+) [RHEA:15765]
  adenosylcob(III)inamide + ATP = adenosylcob(III)inamide phosphate + ADP + H(+) [RHEA:15769]
Step 7 of 7: adenosylcobinamide-GDP ribazoletransferase (EC 2.7.8.26). Genes: cobS (EDC14_100422, A0A4R1S4A0)
  alpha-ribazole 5'-phosphate + adenosylcob(III)inamide-GDP = adenosylcob(III)alamin 5'-phosphate + GMP + H(+) [RHEA:23560]
  alpha-ribazole + adenosylcob(III)inamide-GDP = adenosylcob(III)alamin + GMP + H(+) [RHEA:16049]

Not placed at a step:
Other members. Genes: EDC14_102439 (A0A4R1RA13), EDC14_10045 (A0A4R1S486), EDC14_10047 (A0A4R1S497), EDC14_10049 (A0A4R1S4A8), cobD (EDC14_100419, A0A4R1S4B6), EDC14_100410 (A0A4R1S4B7), cobQ (EDC14_100418, A0A4R1S503), EDC14_10044 (A0A4R1S5N5), EDC14_10046 (A0A4R1S6K1), EDC14_100411 (A0A4V2QG17)

Pathway: adenosylcobalamin biosynthesis (cofactor biosynthesis) in Hydrogenispora ethanolica.
